A KEGG organism pathway
Organism: Stutzerimonas degradans (Prokaryotes > Bacteria > other Gammaproteobacteria > Stutzerimonas)
The steps and any description are KEGG's general ones. This genome's genes are matched to them by orthology.

Reaction sequence 1:
(1) Phosphoenolpyruvate + D-Erythrose 4-phosphate => 2-Dehydro-3-deoxy-D-arabino-heptonate 7-phosphate. Phosphoenolpyruvate + D-Erythrose 4-phosphate + H2O <=> 2-Dehydro-3-deoxy-D-arabino-heptonate 7-phosphate + Orthophosphate (R01826, EC 2.5.1.54). Catalysed by 3-deoxy-7-phosphoheptulonate synthase: GOM96_15835, GOM96_03560, GOM96_04545.
(2) 2-Dehydro-3-deoxy-D-arabino-heptonate 7-phosphate => 3-Dehydroquinate. 2-Dehydro-3-deoxy-D-arabino-heptonate 7-phosphate <=> 3-Dehydroquinate + Orthophosphate (R03083, EC 4.2.3.4). Catalysed by 3-dehydroquinate synthase: aroB (GOM96_12725).
(3) 3-Dehydroquinate <=> 3-Dehydroshikimate. 3-Dehydroquinate <=> 3-Dehydroshikimate + H2O (R03084, EC 4.2.1.10). Catalysed by 3-dehydroquinate dehydratase II: aroQ (GOM96_06855).
(4) 3-Dehydroshikimate <=> Shikimate. Shikimate + NADP+ <=> 3-Dehydroshikimate + NADPH + H+ (R02413, EC 1.1.1.25). Catalysed by shikimate dehydrogenase: aroE (GOM96_10580).
(5) Shikimate => Shikimate 3-phosphate. ATP + Shikimate <=> ADP + Shikimate 3-phosphate (R02412, EC 2.7.1.71). Catalysed by shikimate kinase: aroK (GOM96_12720).
(6) Shikimate 3-phosphate <=> 5-O-(1-Carboxyvinyl)-3-phosphoshikimate. Phosphoenolpyruvate + Shikimate 3-phosphate <=> Orthophosphate + 5-O-(1-Carboxyvinyl)-3-phosphoshikimate (R03460, EC 2.5.1.19). Catalysed by cyclohexadieny/prephenate dehydrogenase / 3-phosphoshikimate 1-carboxyvinyltransferase: GOM96_00920.
(7) 5-O-(1-Carboxyvinyl)-3-phosphoshikimate => Chorismate. 5-O-(1-Carboxyvinyl)-3-phosphoshikimate <=> Chorismate + Orthophosphate (R01714, EC 4.2.3.5). Catalysed by chorismate synthase: aroC (GOM96_00985).

Reaction sequence 2:
(1) Chorismate => Anthranilate. Chorismate + Ammonia <=> Anthranilate + Pyruvate + H2O (R00985, EC 4.1.3.27). Catalysed by anthranilate synthase component I: GOM96_12960; anthranilate synthase component II: GOM96_12965. Alternatively: Chorismate + L-Glutamine <=> Anthranilate + Pyruvate + L-Glutamate (R00986, EC 4.1.3.27). Catalysed by anthranilate synthase component I: GOM96_12960; anthranilate synthase component II: GOM96_12965.
(2) Anthranilate <=> N-(5-Phospho-D-ribosyl)anthranilate. N-(5-Phospho-D-ribosyl)anthranilate + Diphosphate <=> Anthranilate + 5-Phospho-alpha-D-ribose 1-diphosphate (R01073, EC 2.4.2.18). Catalysed by anthranilate phosphoribosyltransferase: trpD (GOM96_12970).
(3) N-(5-Phospho-D-ribosyl)anthranilate <=> 1-(2-Carboxyphenylamino)-1-deoxy-D-ribulose 5-phosphate (R03509, EC 5.3.1.24). Catalysed by phosphoribosylanthranilate isomerase: GOM96_00345.
(4) 1-(2-Carboxyphenylamino)-1-deoxy-D-ribulose 5-phosphate <=> Indoleglycerol phosphate. 1-(2-Carboxyphenylamino)-1-deoxy-D-ribulose 5-phosphate <=> Indoleglycerol phosphate + CO2 + H2O (R03508, EC 4.1.1.48). Catalysed by indole-3-glycerol phosphate synthase: trpC (GOM96_12975).
(5) Indoleglycerol phosphate <=> L-Tryptophan. L-Serine + Indoleglycerol phosphate <=> L-Tryptophan + D-Glyceraldehyde 3-phosphate + H2O (R02722, EC 4.2.1.20). Catalysed by tryptophan synthase alpha chain: GOM96_10300; tryptophan synthase beta chain: trpB (GOM96_18280), trpB (GOM96_10295).

Reaction sequence 3:
(1) Chorismate <=> Prephenate (R01715, EC 5.4.99.5). Catalysed by chorismate mutase / prephenate dehydratase: pheA (GOM96_00910).
(2) Prephenate => Phenylpyruvate. Prephenate <=> Phenylpyruvate + H2O + CO2 (R01373, EC 4.2.1.51). Catalysed by chorismate mutase / prephenate dehydratase: pheA.
(3) Phenylpyruvate <=> L-Phenylalanine. L-Phenylalanine + 2-Oxoglutarate <=> Phenylpyruvate + L-Glutamate (R00694, EC 2.6.1.1, 2.6.1.57, 2.6.1.9). Catalysed by aspartate aminotransferase: GOM96_14190; histidinol-phosphate aminotransferase: GOM96_14595, GOM96_00915; aromatic-amino-acid transaminase: GOM96_05835.

Reaction sequence 4:
(1) Chorismate <=> Prephenate. Reaction R01715 (pheA), as in step 1 of reaction sequence 3.
(2) Prephenate => L-Arogenate. Oxaloacetate + L-Arogenate <=> L-Aspartate + Prephenate (R01731, EC 2.6.1.57). Catalysed by aromatic-amino-acid transaminase: GOM96_05835.
(3) L-Arogenate => L-Tyrosine. L-Arogenate + NAD+ <=> L-Tyrosine + CO2 + NADH + H+ (R00732, EC 1.3.1.43). Catalysed by cyclohexadieny/prephenate dehydrogenase / 3-phosphoshikimate 1-carboxyvinyltransferase: GOM96_00920.

Reaction sequence 5:
(1) Chorismate <=> Prephenate. Reaction R01715 (pheA), as in step 1 of reaction sequence 3.
(2) Prephenate <=> 3-(4-Hydroxyphenyl)pyruvate. Prephenate + NAD+ <=> 3-(4-Hydroxyphenyl)pyruvate + CO2 + NADH + H+ (R01728, EC 1.3.1.12). Catalysed by cyclohexadieny/prephenate dehydrogenase / 3-phosphoshikimate 1-carboxyvinyltransferase: GOM96_00920.
(3) 3-(4-Hydroxyphenyl)pyruvate <=> L-Tyrosine. L-Tyrosine + 2-Oxoglutarate <=> 3-(4-Hydroxyphenyl)pyruvate + L-Glutamate (R00734, EC 2.6.1.1, 2.6.1.57, 2.6.1.9). Catalysed by aspartate aminotransferase: GOM96_14190; histidinol-phosphate aminotransferase: GOM96_14595, GOM96_00915; aromatic-amino-acid transaminase: GOM96_05835.

Further reactions:
* L-Arogenate => L-Phenylalanine. L-Arogenate <=> L-Phenylalanine + H2O + CO2 (R00691, EC 4.2.1.51). Catalysed by chorismate mutase / prephenate dehydratase: pheA.
* 3-Dehydroshikimate => 3,4-Dihydroxybenzoate. 3-Dehydroshikimate <=> 3,4-Dihydroxybenzoate + H2O (R01627, EC 4.2.1.118). Catalysed by 3-dehydroshikimate dehydratase: GOM96_11490.
* Indoleglycerol phosphate <=> Indole. Indoleglycerol phosphate <=> Indole + D-Glyceraldehyde 3-phosphate (R02340, EC 4.2.1.20). Catalysed by tryptophan synthase alpha chain: GOM96_10300; tryptophan synthase beta chain: trpB.
* Indole => L-Tryptophan. L-Serine + Indole <=> L-Tryptophan + H2O (R00674, EC 4.2.1.20). Catalysed by tryptophan synthase alpha chain: GOM96_10300; tryptophan synthase beta chain: trpB.
* L-Phenylalanine => L-Tyrosine. Tetrahydrobiopterin + L-Phenylalanine + Oxygen <=> Dihydrobiopterin + L-Tyrosine + H2O (R01795, EC 1.14.16.1). Catalysed by phenylalanine-4-hydroxylase: GOM96_14200.

Name of this pathway: Phenylalanine, tyrosine and tryptophan biosynthesis - Stutzerimonas degradans
KEGG pathway sdeg00400
Class: Metabolism > Amino acid metabolism

Modules complete in this genome:
* Shikimate pathway, phosphoenolpyruvate + erythrose-4P => chorismate (M00022)
* Tryptophan biosynthesis, chorismate => tryptophan (M00023)
* Phenylalanine biosynthesis, chorismate => phenylpyruvate => phenylalanine (M00024)
* Tyrosine biosynthesis, chorismate => arogenate => tyrosine (M00040)
